Organism: Cardamine hirsuta
Source: MapMan bin assignment (PLAZA 5.0)

Genes assigned to this bin (7):
CARHR070080 CARHR212340 CARHR107660 CARHR021390 CARHR064380 CARHR281780 CARHR070070

MapMan bin: Solute transport > carrier-mediated transport > BART superfamily > AEC family > auxin transporter (PILS)
Identifier: 24.2.5.2.2
Parent bin: Solute transport > carrier-mediated transport > BART superfamily > AEC family
